Organism: Candidatus Riesia pediculicola USDA. Proteins placed by automatic annotation (unreviewed entries).

Sub-pathway: 7,8-diaminononanoate from 8-amino-7-oxononanoate (SAM route)
Step 1 of 1: adenosylmethionine--8-amino-7-oxononanoate transaminase (EC 2.6.1.62). Genes: bioA (RIEPE_0562, D4G8Y6)
  (8S)-8-amino-7-oxononanoate + S-adenosyl-L-methionine = S-adenosyl-4-methylsulfanyl-2-oxobutanoate + (7R,8S)-7,8-diammoniononanoate [RHEA:16861]

Sub-pathway: biotin from 7,8-diaminononanoate
Step 1 of 2: dethiobiotin synthase (EC 6.3.3.3). Genes: bioD (RIEPE_0566, D4G8Z0)
  (7R,8S)-7,8-diammoniononanoate + CO2 + ATP = (4R,5S)-dethiobiotin + ADP + phosphate + 3 H(+) [RHEA:15805]
Step 2 of 2: biotin synthase (EC 2.8.1.6). Genes: bioB (RIEPE_0563, D4G8Y7)
  (4R,5S)-dethiobiotin + (sulfur carrier)-SH + 2 reduced [2Fe-2S]-[ferredoxin] + 2 S-adenosyl-L-methionine = (sulfur carrier)-H + biotin + 2 5'-deoxyadenosine + 2 L-methionine + 2 oxidized [2Fe-2S]-[ferredoxin] [RHEA:22060]

Not placed at a step:
Member: enoyl-[acyl-carrier-protein] reductase (NADH) (EC 1.3.1.9). Genes: RIEPE_0128 (D4G7T6)
  a 2,3-saturated acyl-[ACP] + NAD(+) = a (2E)-enoyl-[ACP] + NADH + H(+) [RHEA:10240]
Member: malonyl-[acyl-carrier protein] O-methyltransferase (EC 2.1.1.197). Genes: bioC (RIEPE_0565, D4G8Y9)
  malonyl-[ACP] + S-adenosyl-L-methionine = malonyl-[ACP] methyl ester + S-adenosyl-L-homocysteine [RHEA:17105]
Member: pimeloyl-[acyl-carrier protein] methyl ester esterase (EC 3.1.1.85). Genes: bioH (RIEPE_0035, D4G7K8)
  6-carboxyhexanoyl-[ACP] methyl ester + H2O = 6-carboxyhexanoyl-[ACP] + methanol + H(+) [RHEA:42700]

Pathway: biotin biosynthesis (cofactor biosynthesis) in Candidatus Riesia pediculicola USDA.
